Clusters of the STRING functional association network
Organism: Calidris pugnax

MHC class II protein complex assembly, and Phosphorylation of CD3 and TCR zeta chains: LOC106900085 (HLA class II histocompatibility antigen, DM beta chain-like); ENSCPUP00000008480 (annotation not available); ENSCPUP00000022747 (annotation not available); ENSCPUP00000023468 (annotation not available); ENSCPUP00000023473 (annotation not available); LOC106898545 (Class II histocompatibility antigen, B-L beta chain-like); LOC106898546 (Class II histocompatibility antigen, B-L beta chain-like); HLA-DRA (H-2 class II histocompatibility antigen, A-Q alpha chain-like); LOC106898555 (Class II histocompatibility antigen, B-L beta chain-like); LOC106898553 (RLA class II histocompatibility antigen, DP alpha-1 chain-like)
MHC class II protein complex assembly: LOC106900085 (HLA class II histocompatibility antigen, DM beta chain-like); ENSCPUP00000008480 (annotation not available); LOC106898546 (Class II histocompatibility antigen, B-L beta chain-like); HLA-DRA (H-2 class II histocompatibility antigen, A-Q alpha chain-like); LOC106898553 (RLA class II histocompatibility antigen, DP alpha-1 chain-like)
Mixed, incl. CD22 mediated BCR regulation, and Antigen binding: ENSCPUP00000000066 (annotation not available); JCHAIN (Joining chain of multimeric IgA and IgM); ENSCPUP00000000555 (annotation not available); ENSCPUP00000002205 (annotation not available); ENSCPUP00000003157 (annotation not available); ENSCPUP00000003375 (annotation not available); LOC106891923 (Membrane-spanning 4-domains subfamily A member 12-like); ENSCPUP00000007810 (annotation not available); ENSCPUP00000008502 (annotation not available); ENSCPUP00000008509 (annotation not available); ENSCPUP00000008522 (annotation not available); ENSCPUP00000008523 (annotation not available); ENSCPUP00000008527 (annotation not available); LOC106895644 (Signal-regulatory protein beta-1 isoform 3-like); LOC106895697 (Signal-regulatory protein beta-1 isoform 3-like); ENSCPUP00000009347 (annotation not available); ENSCPUP00000011549 (annotation not available); ENSCPUP00000011564 (annotation not available); ENSCPUP00000011834 (annotation not available); ENSCPUP00000011835 (annotation not available); ENSCPUP00000016513 (annotation not available); LOC106894822 (Uncharacterized LOC106894822); TREM2 (Triggering receptor expressed on myeloid cells 2-like); ENSCPUP00000020688 (annotation not available); PIGR (Polymeric immunoglobulin receptor-like); CD79B (CD79b molecule); ENSCPUP00000022748 (annotation not available)
Immunoglobulin complex, and Antigen binding: ENSCPUP00000000066 (annotation not available); JCHAIN (Joining chain of multimeric IgA and IgM); ENSCPUP00000002205 (annotation not available); ENSCPUP00000003157 (annotation not available); ENSCPUP00000007810 (annotation not available); ENSCPUP00000008509 (annotation not available); ENSCPUP00000008522 (annotation not available); LOC106895644 (Signal-regulatory protein beta-1 isoform 3-like); LOC106895697 (Signal-regulatory protein beta-1 isoform 3-like); ENSCPUP00000011549 (annotation not available); ENSCPUP00000011564 (annotation not available); LOC106894822 (Uncharacterized LOC106894822); TREM2 (Triggering receptor expressed on myeloid cells 2-like); ENSCPUP00000020688 (annotation not available); PIGR (Polymeric immunoglobulin receptor-like); CD79B (CD79b molecule)
Immunoglobulin complex, and Classical antibody-mediated complement activation: ENSCPUP00000000066 (annotation not available); JCHAIN (Joining chain of multimeric IgA and IgM); ENSCPUP00000002205 (annotation not available); ENSCPUP00000007810 (annotation not available); ENSCPUP00000008509 (annotation not available); LOC106895697 (Signal-regulatory protein beta-1 isoform 3-like); LOC106894822 (Uncharacterized LOC106894822); TREM2 (Triggering receptor expressed on myeloid cells 2-like); PIGR (Polymeric immunoglobulin receptor-like); CD79B (CD79b molecule)
Immunoglobulin complex: ENSCPUP00000000066 (annotation not available); JCHAIN (Joining chain of multimeric IgA and IgM); ENSCPUP00000007810 (annotation not available); PIGR (Polymeric immunoglobulin receptor-like); CD79B (CD79b molecule)
Immunoglobulin C1-set domain, and Role of LAT2/NTAL/LAB on calcium mobilization: ENSCPUP00000003375 (annotation not available); ENSCPUP00000008523 (annotation not available); ENSCPUP00000009347 (annotation not available); ENSCPUP00000011834 (annotation not available); ENSCPUP00000011835 (annotation not available); ENSCPUP00000022748 (annotation not available)
Mixed, incl. Negative regulation of axon guidance, and TB domain: ENSCPUP00000000237 (annotation not available); ENSCPUP00000000551 (annotation not available); LTBP1 (Latent transforming growth factor beta binding protein 1); NELL1 (Neural EGFL like 1); LOC106900022 (Protein kinase C-binding protein NELL1-like); ENSCPUP00000026555 (annotation not available)
Mixed, incl. BPS (Between PH and SH2) , and Interleukin-37 signaling: PTPRQ (Protein tyrosine phosphatase receptor type Q); GRB14 (Growth factor receptor bound protein 14); ENSCPUP00000005097 (annotation not available); ENSCPUP00000005141 (annotation not available); ENSCPUP00000009101 (annotation not available); PTPN20 (Protein tyrosine phosphatase non-receptor type 20); PTPN12 (Protein tyrosine phosphatase non-receptor type 12)
Mixed, incl. Lipid antigen binding, and T cell costimulation: ENSCPUP00000001295 (annotation not available); ENSCPUP00000001440 (annotation not available); ENSCPUP00000005713 (annotation not available); ENSCPUP00000010413 (annotation not available); ENSCPUP00000020686 (annotation not available); PDCD1LG2 (Programmed cell death 1 ligand 2)
Mixed, incl. Signal transduction by L1, and Scavenger receptor Cys-rich: INSYN2A (Inhibitory synaptic factor 2A); LOXL1 (Lysyl oxidase like 1); ENSCPUP00000002443 (annotation not available); ENSCPUP00000006689 (annotation not available); ENSCPUP00000008058 (annotation not available); ENSCPUP00000008061 (annotation not available); WFDC2 (WAP four-disulfide core domain 2); LOC106889022 (WAP four-disulfide core domain protein 3-like); ENSCPUP00000011025 (annotation not available); ENSCPUP00000012898 (annotation not available); LOX (Lysyl oxidase); ENSCPUP00000014758 (annotation not available); ENSCPUP00000014759 (annotation not available); ENSCPUP00000014761 (annotation not available); ENSCPUP00000014765 (annotation not available); ENSCPUP00000016196 (annotation not available); ENSCPUP00000016198 (annotation not available); ENSCPUP00000016199 (annotation not available); ENSCPUP00000016200 (annotation not available); LOC106896363 (Neurotrypsin-like); LOC106900752 (52 kDa repressor of the inhibitor of the protein kinase-like); MFSD4A (Major facilitator superfamily domain containing 4A); LOC106899060 (Scavenger receptor cysteine-rich domain-containing group B protein-lik); ENSCPUP00000021255 (annotation not available); ENSCPUP00000021326 (annotation not available); ENSCPUP00000025259 (annotation not available); LOC106895399 (Chromosome unknown open reading frame, human C5orf63); HDGFL3 (HDGF like 3); ENSCPUP00000028999 (annotation not available); ENSCPUP00000029000 (annotation not available); ENSCPUP00000029001 (annotation not available)
Mixed, incl. Scavenger receptor Cys-rich, and Four-disulfide core domains: INSYN2A (Inhibitory synaptic factor 2A); LOXL1 (Lysyl oxidase like 1); ENSCPUP00000002443 (annotation not available); ENSCPUP00000006689 (annotation not available); ENSCPUP00000008058 (annotation not available); ENSCPUP00000008061 (annotation not available); WFDC2 (WAP four-disulfide core domain 2); LOC106889022 (WAP four-disulfide core domain protein 3-like); ENSCPUP00000011025 (annotation not available); ENSCPUP00000012898 (annotation not available); LOX (Lysyl oxidase); LOC106896363 (Neurotrypsin-like); LOC106900752 (52 kDa repressor of the inhibitor of the protein kinase-like); MFSD4A (Major facilitator superfamily domain containing 4A); LOC106899060 (Scavenger receptor cysteine-rich domain-containing group B protein-lik); ENSCPUP00000021255 (annotation not available); ENSCPUP00000021326 (annotation not available); ENSCPUP00000025259 (annotation not available); ENSCPUP00000028999 (annotation not available); ENSCPUP00000029000 (annotation not available); ENSCPUP00000029001 (annotation not available)
Mixed, incl. Scavenger receptor Cys-rich, and Lysyl oxidase: LOXL1 (Lysyl oxidase like 1); ENSCPUP00000002443 (annotation not available); ENSCPUP00000006689 (annotation not available); ENSCPUP00000011025 (annotation not available); ENSCPUP00000012898 (annotation not available); LOX (Lysyl oxidase); LOC106896363 (Neurotrypsin-like); MFSD4A (Major facilitator superfamily domain containing 4A); LOC106899060 (Scavenger receptor cysteine-rich domain-containing group B protein-lik); ENSCPUP00000021255 (annotation not available); ENSCPUP00000021326 (annotation not available); ENSCPUP00000025259 (annotation not available); ENSCPUP00000028999 (annotation not available); ENSCPUP00000029000 (annotation not available); ENSCPUP00000029001 (annotation not available)
Zona pellucida (ZP) domain, and Scavenger receptor Cys-rich: ENSCPUP00000012898 (annotation not available); ENSCPUP00000021255 (annotation not available); ENSCPUP00000028999 (annotation not available); ENSCPUP00000029000 (annotation not available); ENSCPUP00000029001 (annotation not available)
Lysyl oxidase , and Scavenger receptor Cys-rich: LOXL1 (Lysyl oxidase like 1); LOX (Lysyl oxidase); LOC106899060 (Scavenger receptor cysteine-rich domain-containing group B protein-lik); ENSCPUP00000021326 (annotation not available); ENSCPUP00000025259 (annotation not available)
Signal transduction by L1: ENSCPUP00000014758 (annotation not available); ENSCPUP00000014759 (annotation not available); ENSCPUP00000014761 (annotation not available); ENSCPUP00000014765 (annotation not available); ENSCPUP00000016196 (annotation not available); ENSCPUP00000016198 (annotation not available); ENSCPUP00000016199 (annotation not available); ENSCPUP00000016200 (annotation not available); LOC106895399 (Chromosome unknown open reading frame, human C5orf63); HDGFL3 (HDGF like 3)
Signal transduction by L1: ENSCPUP00000014758 (annotation not available); ENSCPUP00000014761 (annotation not available); ENSCPUP00000014765 (annotation not available); ENSCPUP00000016198 (annotation not available); ENSCPUP00000016199 (annotation not available)
Mixed, incl. Receptor-type tyrosine-protein phosphatases, and Schaffer collateral - CA1 synapse: TMC7 (Transmembrane channel like 7); PTPRE (Protein tyrosine phosphatase receptor type E); ICAM1 (Intercellular adhesion molecule 1); ENSCPUP00000001271 (annotation not available); ENSCPUP00000001274 (annotation not available); ENSCPUP00000001284 (annotation not available); LOXL2 (Lysyl oxidase like 2); SLITRK2 (SLIT and NTRK like family member 2); ENSCPUP00000001783 (annotation not available); IL1RAPL2 (Interleukin 1 receptor accessory protein like 2); LRFN2 (Leucine rich repeat and fibronectin type III domain containing 2); TMC6 (Transmembrane channel like 6); ISLR2 (Immunoglobulin superfamily containing leucine rich repeat 2); MDGA1 (MAM domain containing glycosylphosphatidylinositol anchor 1); HHIPL1 (HHIP like 1); NTNG1 (Netrin G1); PTPRF (Protein tyrosine phosphatase receptor type F); LOC106886272 (Chromosome unknown open reading frame, human C1orf210); LOC106891023 (Cell surface glycoprotein CD200 receptor 2-like); FBLN7 (Fibulin 7); LOC106894029 (Uncharacterized LOC106894029); LOC106894042 (Receptor-type tyrosine-protein phosphatase T-like); ENSCPUP00000011581 (annotation not available); LRRN3 (Leucine rich repeat neuronal 3); LRRC4 (Leucine rich repeat containing 4); IL1RAPL1 (Interleukin 1 receptor accessory protein like 1); PTPRA (Protein tyrosine phosphatase receptor type A); SLITRK3 (SLIT and NTRK like family member 3); LRRC18 (Leucine rich repeat containing 18); CSMD1 (CUB and Sushi multiple domains 1); LOXL4 (Lysyl oxidase like 4); ENSCPUP00000013695 (annotation not available); ADGRF5 (Adhesion G protein-coupled receptor F5); SIGLEC1 (Sialic acid binding Ig like lectin 1); ENSCPUP00000015179 (annotation not available); MMRN2 (Multimerin 2); AMIGO3 (Adhesion molecule with Ig like domain 3); FNDC3A (Fibronectin type III domain containing 3A); NTNG2 (Netrin G2); EGFL7 (EGF like domain multiple 7); ENSCPUP00000021540 (annotation not available); HAPLN4 (Hyaluronan and proteoglycan link protein 4); PRTG (Protogenin); SLITRK1 (SLIT and NTRK like family member 1); LOC106890484 (Receptor-type tyrosine-protein phosphatase V-like); VASN (Vasorin); LRFN5 (Leucine rich repeat and fibronectin type III domain containing 5); MDGA2 (MAM domain containing glycosylphosphatidylinositol anchor 2); SIGLEC15 (Sialic acid binding Ig like lectin 15); LOC106895663 (Fibronectin type-III domain-containing protein 3a-like); CSMD2 (CUB and sushi domain-containing protein 2-like); PTPRD (Protein tyrosine phosphatase receptor type D); LRRC4B (Leucine rich repeat containing 4B); LOC106893939 (Leucine-rich repeat and fibronectin type III domain-containing protein); LRRC4C (Leucine rich repeat containing 4C); OPCML (Opioid-binding protein/cell adhesion molecule homolog); PTPRS (Protein tyrosine phosphatase receptor type S)
Mixed, incl. Receptor-type tyrosine-protein phosphatases, and Schaffer collateral - CA1 synapse: TMC7 (Transmembrane channel like 7); PTPRE (Protein tyrosine phosphatase receptor type E); ICAM1 (Intercellular adhesion molecule 1); ENSCPUP00000001271 (annotation not available); ENSCPUP00000001274 (annotation not available); ENSCPUP00000001284 (annotation not available); SLITRK2 (SLIT and NTRK like family member 2); IL1RAPL2 (Interleukin 1 receptor accessory protein like 2); LRFN2 (Leucine rich repeat and fibronectin type III domain containing 2); TMC6 (Transmembrane channel like 6); ISLR2 (Immunoglobulin superfamily containing leucine rich repeat 2); HHIPL1 (HHIP like 1); NTNG1 (Netrin G1); PTPRF (Protein tyrosine phosphatase receptor type F); LOC106886272 (Chromosome unknown open reading frame, human C1orf210); LOC106891023 (Cell surface glycoprotein CD200 receptor 2-like); FBLN7 (Fibulin 7); LOC106894029 (Uncharacterized LOC106894029); LOC106894042 (Receptor-type tyrosine-protein phosphatase T-like); ENSCPUP00000011581 (annotation not available); LRRC4 (Leucine rich repeat containing 4); IL1RAPL1 (Interleukin 1 receptor accessory protein like 1); PTPRA (Protein tyrosine phosphatase receptor type A); SLITRK3 (SLIT and NTRK like family member 3); LRRC18 (Leucine rich repeat containing 18); CSMD1 (CUB and Sushi multiple domains 1); LOXL4 (Lysyl oxidase like 4); ENSCPUP00000013695 (annotation not available); SIGLEC1 (Sialic acid binding Ig like lectin 1); ENSCPUP00000015179 (annotation not available); AMIGO3 (Adhesion molecule with Ig like domain 3); FNDC3A (Fibronectin type III domain containing 3A); NTNG2 (Netrin G2); ENSCPUP00000021540 (annotation not available); HAPLN4 (Hyaluronan and proteoglycan link protein 4); PRTG (Protogenin); SLITRK1 (SLIT and NTRK like family member 1); VASN (Vasorin); LRFN5 (Leucine rich repeat and fibronectin type III domain containing 5); MDGA2 (MAM domain containing glycosylphosphatidylinositol anchor 2); SIGLEC15 (Sialic acid binding Ig like lectin 15); LOC106895663 (Fibronectin type-III domain-containing protein 3a-like); PTPRD (Protein tyrosine phosphatase receptor type D); LRRC4B (Leucine rich repeat containing 4B); LOC106893939 (Leucine-rich repeat and fibronectin type III domain-containing protein); LRRC4C (Leucine rich repeat containing 4C); OPCML (Opioid-binding protein/cell adhesion molecule homolog); PTPRS (Protein tyrosine phosphatase receptor type S)
Mixed, incl. Receptor-type tyrosine-protein phosphatases, and Schaffer collateral - CA1 synapse: TMC7 (Transmembrane channel like 7); PTPRE (Protein tyrosine phosphatase receptor type E); ICAM1 (Intercellular adhesion molecule 1); ENSCPUP00000001271 (annotation not available); ENSCPUP00000001274 (annotation not available); ENSCPUP00000001284 (annotation not available); SLITRK2 (SLIT and NTRK like family member 2); IL1RAPL2 (Interleukin 1 receptor accessory protein like 2); LRFN2 (Leucine rich repeat and fibronectin type III domain containing 2); TMC6 (Transmembrane channel like 6); ISLR2 (Immunoglobulin superfamily containing leucine rich repeat 2); HHIPL1 (HHIP like 1); NTNG1 (Netrin G1); PTPRF (Protein tyrosine phosphatase receptor type F); FBLN7 (Fibulin 7); LOC106894029 (Uncharacterized LOC106894029); LOC106894042 (Receptor-type tyrosine-protein phosphatase T-like); ENSCPUP00000011581 (annotation not available); LRRC4 (Leucine rich repeat containing 4); IL1RAPL1 (Interleukin 1 receptor accessory protein like 1); PTPRA (Protein tyrosine phosphatase receptor type A); SLITRK3 (SLIT and NTRK like family member 3); LRRC18 (Leucine rich repeat containing 18); ENSCPUP00000013695 (annotation not available); SIGLEC1 (Sialic acid binding Ig like lectin 1); ENSCPUP00000015179 (annotation not available); AMIGO3 (Adhesion molecule with Ig like domain 3); FNDC3A (Fibronectin type III domain containing 3A); NTNG2 (Netrin G2); ENSCPUP00000021540 (annotation not available); HAPLN4 (Hyaluronan and proteoglycan link protein 4); PRTG (Protogenin); SLITRK1 (SLIT and NTRK like family member 1); VASN (Vasorin); LRFN5 (Leucine rich repeat and fibronectin type III domain containing 5); SIGLEC15 (Sialic acid binding Ig like lectin 15); LOC106895663 (Fibronectin type-III domain-containing protein 3a-like); PTPRD (Protein tyrosine phosphatase receptor type D); LRRC4B (Leucine rich repeat containing 4B); LOC106893939 (Leucine-rich repeat and fibronectin type III domain-containing protein); LRRC4C (Leucine rich repeat containing 4C); OPCML (Opioid-binding protein/cell adhesion molecule homolog); PTPRS (Protein tyrosine phosphatase receptor type S)
Mixed, incl. Receptor-type tyrosine-protein phosphatases, and Schaffer collateral - CA1 synapse: PTPRE (Protein tyrosine phosphatase receptor type E); ICAM1 (Intercellular adhesion molecule 1); ENSCPUP00000001284 (annotation not available); SLITRK2 (SLIT and NTRK like family member 2); IL1RAPL2 (Interleukin 1 receptor accessory protein like 2); LRFN2 (Leucine rich repeat and fibronectin type III domain containing 2); TMC6 (Transmembrane channel like 6); ISLR2 (Immunoglobulin superfamily containing leucine rich repeat 2); NTNG1 (Netrin G1); PTPRF (Protein tyrosine phosphatase receptor type F); FBLN7 (Fibulin 7); LOC106894029 (Uncharacterized LOC106894029); LOC106894042 (Receptor-type tyrosine-protein phosphatase T-like); ENSCPUP00000011581 (annotation not available); LRRC4 (Leucine rich repeat containing 4); IL1RAPL1 (Interleukin 1 receptor accessory protein like 1); PTPRA (Protein tyrosine phosphatase receptor type A); SLITRK3 (SLIT and NTRK like family member 3); LRRC18 (Leucine rich repeat containing 18); ENSCPUP00000013695 (annotation not available); SIGLEC1 (Sialic acid binding Ig like lectin 1); ENSCPUP00000015179 (annotation not available); AMIGO3 (Adhesion molecule with Ig like domain 3); FNDC3A (Fibronectin type III domain containing 3A); NTNG2 (Netrin G2); HAPLN4 (Hyaluronan and proteoglycan link protein 4); PRTG (Protogenin); SLITRK1 (SLIT and NTRK like family member 1); VASN (Vasorin); LRFN5 (Leucine rich repeat and fibronectin type III domain containing 5); SIGLEC15 (Sialic acid binding Ig like lectin 15); LOC106895663 (Fibronectin type-III domain-containing protein 3a-like); PTPRD (Protein tyrosine phosphatase receptor type D); LRRC4B (Leucine rich repeat containing 4B); LOC106893939 (Leucine-rich repeat and fibronectin type III domain-containing protein); LRRC4C (Leucine rich repeat containing 4C); OPCML (Opioid-binding protein/cell adhesion molecule homolog); PTPRS (Protein tyrosine phosphatase receptor type S)
Mixed, incl. Receptor-type tyrosine-protein phosphatases, and Schaffer collateral - CA1 synapse: PTPRE (Protein tyrosine phosphatase receptor type E); SLITRK2 (SLIT and NTRK like family member 2); IL1RAPL2 (Interleukin 1 receptor accessory protein like 2); LRFN2 (Leucine rich repeat and fibronectin type III domain containing 2); TMC6 (Transmembrane channel like 6); ISLR2 (Immunoglobulin superfamily containing leucine rich repeat 2); NTNG1 (Netrin G1); PTPRF (Protein tyrosine phosphatase receptor type F); LOC106894029 (Uncharacterized LOC106894029); LOC106894042 (Receptor-type tyrosine-protein phosphatase T-like); ENSCPUP00000011581 (annotation not available); LRRC4 (Leucine rich repeat containing 4); IL1RAPL1 (Interleukin 1 receptor accessory protein like 1); PTPRA (Protein tyrosine phosphatase receptor type A); SLITRK3 (SLIT and NTRK like family member 3); LRRC18 (Leucine rich repeat containing 18); ENSCPUP00000013695 (annotation not available); SIGLEC1 (Sialic acid binding Ig like lectin 1); AMIGO3 (Adhesion molecule with Ig like domain 3); NTNG2 (Netrin G2); HAPLN4 (Hyaluronan and proteoglycan link protein 4); PRTG (Protogenin); SLITRK1 (SLIT and NTRK like family member 1); VASN (Vasorin); LRFN5 (Leucine rich repeat and fibronectin type III domain containing 5); SIGLEC15 (Sialic acid binding Ig like lectin 15); PTPRD (Protein tyrosine phosphatase receptor type D); LRRC4B (Leucine rich repeat containing 4B); LOC106893939 (Leucine-rich repeat and fibronectin type III domain-containing protein); LRRC4C (Leucine rich repeat containing 4C); OPCML (Opioid-binding protein/cell adhesion molecule homolog); PTPRS (Protein tyrosine phosphatase receptor type S)
Receptor-type tyrosine-protein phosphatases, and Schaffer collateral - CA1 synapse: PTPRE (Protein tyrosine phosphatase receptor type E); SLITRK2 (SLIT and NTRK like family member 2); IL1RAPL2 (Interleukin 1 receptor accessory protein like 2); LRFN2 (Leucine rich repeat and fibronectin type III domain containing 2); ISLR2 (Immunoglobulin superfamily containing leucine rich repeat 2); NTNG1 (Netrin G1); PTPRF (Protein tyrosine phosphatase receptor type F); LOC106894029 (Uncharacterized LOC106894029); LOC106894042 (Receptor-type tyrosine-protein phosphatase T-like); ENSCPUP00000011581 (annotation not available); LRRC4 (Leucine rich repeat containing 4); IL1RAPL1 (Interleukin 1 receptor accessory protein like 1); PTPRA (Protein tyrosine phosphatase receptor type A); ENSCPUP00000013695 (annotation not available); SIGLEC1 (Sialic acid binding Ig like lectin 1); AMIGO3 (Adhesion molecule with Ig like domain 3); NTNG2 (Netrin G2); PRTG (Protogenin); SLITRK1 (SLIT and NTRK like family member 1); VASN (Vasorin); LRFN5 (Leucine rich repeat and fibronectin type III domain containing 5); SIGLEC15 (Sialic acid binding Ig like lectin 15); PTPRD (Protein tyrosine phosphatase receptor type D); LRRC4B (Leucine rich repeat containing 4B); LOC106893939 (Leucine-rich repeat and fibronectin type III domain-containing protein); LRRC4C (Leucine rich repeat containing 4C); PTPRS (Protein tyrosine phosphatase receptor type S)
Receptor-type tyrosine-protein phosphatases, and Anchored component of synaptic membrane: PTPRE (Protein tyrosine phosphatase receptor type E); SLITRK2 (SLIT and NTRK like family member 2); IL1RAPL2 (Interleukin 1 receptor accessory protein like 2); NTNG1 (Netrin G1); PTPRF (Protein tyrosine phosphatase receptor type F); LOC106894029 (Uncharacterized LOC106894029); LOC106894042 (Receptor-type tyrosine-protein phosphatase T-like); ENSCPUP00000011581 (annotation not available); LRRC4 (Leucine rich repeat containing 4); IL1RAPL1 (Interleukin 1 receptor accessory protein like 1); PTPRA (Protein tyrosine phosphatase receptor type A); AMIGO3 (Adhesion molecule with Ig like domain 3); NTNG2 (Netrin G2); SLITRK1 (SLIT and NTRK like family member 1); VASN (Vasorin); LRFN5 (Leucine rich repeat and fibronectin type III domain containing 5); PTPRD (Protein tyrosine phosphatase receptor type D); LRRC4B (Leucine rich repeat containing 4B); LRRC4C (Leucine rich repeat containing 4C); PTPRS (Protein tyrosine phosphatase receptor type S)
Receptor-type tyrosine-protein phosphatases, and NCAM signaling for neurite out-growth: PTPRE (Protein tyrosine phosphatase receptor type E); SLITRK2 (SLIT and NTRK like family member 2); IL1RAPL2 (Interleukin 1 receptor accessory protein like 2); LOC106894029 (Uncharacterized LOC106894029); LOC106894042 (Receptor-type tyrosine-protein phosphatase T-like); IL1RAPL1 (Interleukin 1 receptor accessory protein like 1); SLITRK1 (SLIT and NTRK like family member 1); VASN (Vasorin); LRFN5 (Leucine rich repeat and fibronectin type III domain containing 5); PTPRD (Protein tyrosine phosphatase receptor type D); PTPRS (Protein tyrosine phosphatase receptor type S)
